Pathway: Nitrotoluene degradation - Thiothrix winogradskyi
KEGG pathway twn00633
Organism: Thiothrix winogradskyi (Prokaryotes > Bacteria > other Gammaproteobacteria > Thiothrix)
Projected from a reference pathway through KEGG orthologs, so not all of it need apply to this organism.
Class: Metabolism > Xenobiotics biodegradation and metabolism

## Reactions
- 2,4-Diamino-6-nitrotoluene <=> 2,4-Diamino-6-hydroxylaminotoluene (R08034, EC 1.12.99.6, 1.2.7.1). Catalysed by pyruvate ferredoxin oxidoreductase alpha subunit: porA (L2Y54_04055); pyruvate ferredoxin oxidoreductase beta subunit: L2Y54_04050; pyruvate ferredoxin oxidoreductase gamma subunit: L2Y54_04060; anaerobic carbon-monoxide dehydrogenase iron sulfur subunit: L2Y54_08070; hydrogenase large subunit: L2Y54_09375, L2Y54_10985; hydrogenase small subunit: L2Y54_06630, L2Y54_09355, L2Y54_10980; uptake hydrogenase small subunit: L2Y54_10940; uptake hydrogenase large subunit: L2Y54_10950.
- 2,4-Diamino-6-hydroxylaminotoluene <=> 2,4,6-Triaminotoluene (R08035, EC 1.8.1.22). Catalysed by dissimilatory sulfite reductase alpha subunit: dsrA (L2Y54_11490); dissimilatory sulfite reductase beta subunit: dsrB (L2Y54_11495); dissimilatory sulfite reductase flavoprotein subunit: L2Y54_11530.
